Pathway: Valine, leucine and isoleucine biosynthesis - Triticum dicoccoides (wild emmer wheat)
KEGG pathway tdc00290
Organism: Triticum dicoccoides (wild emmer wheat) (Eukaryotes > Plants > Monocots > Grass family)
Genes are placed on KEGG's reference pathway by orthology. The organism may not use every step.
Class: Metabolism > Amino acid metabolism

Valine/isoleucine biosynthesis, pyruvate => valine / 2-oxobutanoate => isoleucine (module M00019, complete in this genome)
Step 1: Pyruvate => (S)-2-Acetolactate. (S)-2-Acetolactate + CO2 <=> 2 Pyruvate (R00226, EC 2.2.1.6). Catalysed by acetolactate synthase I/II/III large subunit: 119317723, 119323109, 119325152; acetolactate synthase I/III small subunit: 119286587, 119317067, 119322942.
Step 2: (S)-2-Acetolactate <=> 3-Hydroxy-3-methyl-2-oxobutanoic acid (R05071, EC 1.1.1.86). Catalysed by ketol-acid reductoisomerase: 119293025, 119349654.
Step 3: 3-Hydroxy-3-methyl-2-oxobutanoic acid <=> (R)-2,3-Dihydroxy-3-methylbutanoate. (R)-2,3-Dihydroxy-3-methylbutanoate + NADP+ <=> 3-Hydroxy-3-methyl-2-oxobutanoic acid + NADPH + H+ (R04440, EC 1.1.1.86). Catalysed by ketol-acid reductoisomerase: 119293025, 119349654.
- Alternative to steps 2-3: (S)-2-Acetolactate => (R)-2,3-Dihydroxy-3-methylbutanoate. (R)-2,3-Dihydroxy-3-methylbutanoate + NADP+ <=> (S)-2-Acetolactate + NADPH + H+ (R04439, EC 1.1.1.86). Catalysed by ketol-acid reductoisomerase: 119293025, 119349654.
Step 4: (R)-2,3-Dihydroxy-3-methylbutanoate => 3-Methyl-2-oxobutanoic acid. (R)-2,3-Dihydroxy-3-methylbutanoate <=> 3-Methyl-2-oxobutanoic acid + H2O (R04441, EC 4.2.1.9). Catalysed by dihydroxy-acid dehydratase: 119329376, 119336896.
Step 5: 3-Methyl-2-oxobutanoic acid => L-Valine. L-Valine + 2-Oxoglutarate <=> 3-Methyl-2-oxobutanoic acid + L-Glutamate (R01214, EC 2.6.1.42). Catalysed by branched-chain amino acid aminotransferase: 119274910, 119285012, 119291115, 119292152, 119304243, 119338670, 119356096, 119365238.
Step 6: New starting compound: 2-Oxobutanoate => (S)-2-Aceto-2-hydroxybutanoate. Pyruvate + 2-Oxobutanoate <=> (S)-2-Aceto-2-hydroxybutanoate + CO2 (R08648, EC 2.2.1.6). Catalysed by acetolactate synthase I/II/III large subunit: 119317723, 119323109, 119325152; acetolactate synthase I/III small subunit: 119286587, 119317067, 119322942.
Step 7: (S)-2-Aceto-2-hydroxybutanoate <=> (R)-3-Hydroxy-3-methyl-2-oxopentanoate (R05069, EC 1.1.1.86). Catalysed by ketol-acid reductoisomerase: 119293025, 119349654.
Step 8: (R)-3-Hydroxy-3-methyl-2-oxopentanoate <=> (R)-2,3-Dihydroxy-3-methylpentanoate. (R)-2,3-Dihydroxy-3-methylpentanoate + NADP+ <=> (R)-3-Hydroxy-3-methyl-2-oxopentanoate + NADPH + H+ (R05068, EC 1.1.1.86). Catalysed by ketol-acid reductoisomerase: 119293025, 119349654.
Step 9: (R)-2,3-Dihydroxy-3-methylpentanoate => (S)-3-Methyl-2-oxopentanoic acid. (R)-2,3-Dihydroxy-3-methylpentanoate <=> (S)-3-Methyl-2-oxopentanoic acid + H2O (R05070, EC 4.2.1.9). Catalysed by dihydroxy-acid dehydratase: 119329376, 119336896.
Step 10: (S)-3-Methyl-2-oxopentanoic acid => L-Isoleucine. L-Isoleucine + 2-Oxoglutarate <=> (S)-3-Methyl-2-oxopentanoic acid + L-Glutamate (R02199, EC 2.6.1.42). Catalysed by branched-chain amino acid aminotransferase: 119274910, 119285012, 119291115, 119292152, 119304243, 119338670, 119356096, 119365238.

Leucine biosynthesis, 2-oxoisovalerate => 2-oxoisocaproate (module M00432, complete in this genome)
Step 1: 3-Methyl-2-oxobutanoic acid + Acetyl-CoA => alpha-Isopropylmalate. alpha-Isopropylmalate + CoA <=> Acetyl-CoA + 3-Methyl-2-oxobutanoic acid + H2O (R01213, EC 2.3.3.13). Catalysed by 2-isopropylmalate synthase: 119302432, 119308325, 119333301.
Step 2: alpha-Isopropylmalate <=> (2R,3S)-3-Isopropylmalate. alpha-Isopropylmalate <=> 2-Isopropylmaleate + H2O (R03968, EC 4.2.1.33). Catalysed by 3-isopropylmalate/(R)-2-methylmalate dehydratase large subunit: 119314760, 119322119; 3-isopropylmalate/(R)-2-methylmalate dehydratase small subunit: 119317320, 119322787. Then: (2R,3S)-3-Isopropylmalate <=> 2-Isopropylmaleate + H2O (R04001, EC 4.2.1.33). Catalysed by 3-isopropylmalate/(R)-2-methylmalate dehydratase large subunit: 119314760, 119322119; 3-isopropylmalate/(R)-2-methylmalate dehydratase small subunit: 119317320, 119322787.
Step 3: (2R,3S)-3-Isopropylmalate => 4-Methyl-2-oxopentanoate. (2R,3S)-3-Isopropylmalate + NAD+ <=> (2S)-2-Isopropyl-3-oxosuccinate + NADH + H+ (R04426, EC 1.1.1.85). Catalysed by 3-isopropylmalate dehydrogenase: 119270852, 119280396, 119350033, 119357226, 119366516. Then: 4-Methyl-2-oxopentanoate + CO2 <=> (2S)-2-Isopropyl-3-oxosuccinate (R01652). Non-enzymatic.

Isoleucine biosynthesis, pyruvate => 2-oxobutanoate (module M00535, partly present)
Step 1: Pyruvate => (R)-2-Methylmalate. Reaction R07399. No gene is listed for this step.
Step 2: (R)-2-Methylmalate => 2-Methylmaleate. (R)-2-Methylmalate <=> 2-Methylmaleate + H2O (R03896, EC 4.2.1.35). Catalysed by 3-isopropylmalate/(R)-2-methylmalate dehydratase large subunit: 119314760, 119322119; 3-isopropylmalate/(R)-2-methylmalate dehydratase small subunit: 119317320, 119322787.
Step 3: 2-Methylmaleate => D-erythro-3-Methylmalate. 2-Methylmaleate + H2O <=> D-erythro-3-Methylmalate (R03898, EC 4.2.1.35). Catalysed by 3-isopropylmalate/(R)-2-methylmalate dehydratase large subunit: 119314760, 119322119; 3-isopropylmalate/(R)-2-methylmalate dehydratase small subunit: 119317320, 119322787.
Step 4: D-erythro-3-Methylmalate => 2-Oxobutanoate. 2-Oxobutanoate + CO2 + NADH + H+ <=> D-erythro-3-Methylmalate + NAD+ (R00994, EC 1.1.1.85). Catalysed by 3-isopropylmalate dehydrogenase: 119270852, 119280396, 119350033, 119357226, 119366516.

Further reactions
- L-Threonine => 2-Oxobutanoate. L-Threonine <=> 2-Oxobutanoate + Ammonia (R00996, EC 4.3.1.19). Catalysed by threonine dehydratase: 119286886, 119294825, 119296838, 119299064, 119308916, 119368317.
- L-Leucine <=> 4-Methyl-2-oxopentanoate. L-Leucine + 2-Oxoglutarate <=> 4-Methyl-2-oxopentanoate + L-Glutamate (R01090, EC 2.6.1.42). Catalysed by branched-chain amino acid aminotransferase: 119274910, 119285012, 119291115, 119292152, 119304243, 119338670, 119356096, 119365238.

Compounds on the reference map, across all species
Pyruvate; Acetyl-CoA; 2-Oxobutanoate; L-Leucine; 3-Methyl-2-oxobutanoic acid; L-Valine; L-Threonine; 4-Methyl-2-oxopentanoate; L-Isoleucine; (S)-3-Methyl-2-oxopentanoic acid; 2-Methylmaleate; alpha-Isopropylmalate; (R)-2-Methylmalate; 2-Isopropylmaleate; 3-Hydroxy-3-methyl-2-oxobutanoic acid; (2S)-2-Isopropyl-3-oxosuccinate; (R)-2,3-Dihydroxy-3-methylbutanoate; (2R,3S)-3-Isopropylmalate; (S)-2-Aceto-2-hydroxybutanoate; (R)-2,3-Dihydroxy-3-methylpentanoate; (S)-2-Acetolactate; D-erythro-3-Methylmalate; (R)-3-Hydroxy-3-methyl-2-oxopentanoate

Modules complete in this genome
- Valine/isoleucine biosynthesis, pyruvate => valine / 2-oxobutanoate => isoleucine (M00019)
- Isoleucine biosynthesis, threonine => 2-oxobutanoate => isoleucine (M00570)
- Leucine biosynthesis, 2-oxoisovalerate => 2-oxoisocaproate (M00432)

Related pathways
- Glycine, serine and threonine metabolism; Valine, leucine and isoleucine degradation; Pyruvate metabolism
